One subsystem of EMBL GEMs Acholeplasma brassicae O502, a genome-scale metabolic model of Acholeplasma brassicae O502: 16 reactions and 11 genes.
The model file names no subsystems; reactions are grouped by the subsystem or pathway that their identifiers have in BiGG, VMH, KEGG or MetaCyc, so a group may be only a fragment of its pathway.

reaction | equation | compartment | EC | gene rule | PMID
Acetyl-CoA C-acetyltransferase | 2 Acetyl-CoA <-> Acetoacetyl-CoA + CoA | cytosol | 2.3.1.9 | WP_030004817.1 | -
Acetyl-CoA C-acyltransferase (butanoyl-CoA) (r) | Acetyl-CoA + Butanoyl-CoA <-> 3-Oxohexanoyl-CoA + CoA | cytosol | 2.3.1.9 | WP_030004817.1 | -
Acetyl-CoA carboxylase | Acetyl-CoA + ATP + Bicarbonate -> ADP + H+ + Malonyl-CoA + Phosphate | cytosol | 6.4.1.2 | WP_030004241.1 and WP_030004242.1 and WP_030004243.1 and WP_030004244.1 | -
Malonyl-CoA-ACP transacylase | Acyl carrier protein + Malonyl-CoA <-> CoA + Malonyl-[acyl-carrier protein] | cytosol | 2.3.1.86 | WP_030004247.1 or (WP_030004247.1 and WP_030004321.1) | -
Beta-ketoacyl-ACP synthase | Acetyl-ACP + H+ + Malonyl-[acyl-carrier protein] -> Acyl carrier protein + Acetoacetyl-ACP + CO2 | cytosol | 2.3.1.86 | WP_030004249.1 or WP_030004815.1 | -
Acetyl-CoA ACP transacylase | Acyl carrier protein + Acetyl-CoA <-> Acetyl-ACP + CoA | cytosol | 2.3.1.86 | WP_030004249.1 or WP_030004815.1 or (WP_030004321.1 and WP_052591429.1) | -
Beta-ketoacyl-ACP synthase (2) | Acetyl-CoA + H+ + Malonyl-[acyl-carrier protein] -> Acetoacetyl-ACP + CO2 + CoA | cytosol | 2.3.1.180 | WP_030004249.1 or WP_030004815.1 or WP_052591429.1 | -
Malonyl-ACP decarboxylase | H+ + Malonyl-[acyl-carrier protein] -> Acetyl-ACP + CO2 | cytosol | 4.1.1.87 | WP_030004249.1 or WP_030004815.1 | -
Acyl-CoA dehydrogenase (butanoyl-CoA) | Butanoyl-CoA + FAD <-> Crotonoyl-CoA + FADH2 | cytosol | 1.3.99.3 | WP_030004536.1 | -
Acyl-CoA dehydrogenase (hexanoyl-CoA) | FAD + Hexanoyl-CoA (n-C6:0CoA) <-> FADH2 + Trans-Hex-2-enoyl-CoA | cytosol | 1.3.99.3 | WP_030004536.1 | -
Acyl-CoA dehydrogenase (octanoyl-CoA) | FAD + Octanoyl-CoA (n-C8:0CoA) <-> FADH2 + Trans-Oct-2-enoyl-CoA | cytosol | 1.3.99.3 | WP_030004536.1 | -
3-hydroxyacyl-CoA dehydratase (3-hydroxyoctanoyl-CoA) | (S)-3-Hydroxyoctanoyl-CoA <-> H2O + Trans-Oct-2-enoyl-CoA | cytosol | 4.2.1.74 | - | -
Acyl-CoA dehydrogenase (decanoyl-CoA) | Decanoyl-CoA (n-C10:0CoA) + FAD <-> Trans-Dec-2-enoyl-CoA + FADH2 | cytosol | 1.3.99.3 | WP_030004536.1 | -
Acyl-CoA dehydrogenase (tetradecanoyl-CoA) | FAD + Tetradecanoyl-CoA (n-C14:0CoA) <-> FADH2 + Trans-Tetradec-2-enoyl-CoA | cytosol | 1.3.99.3 | WP_030004536.1 | -
Acyl-CoA dehydrogenase (hexadecanoyl-CoA) | FAD + Palmitoyl-CoA (n-C16:0CoA) <-> FADH2 + Trans-Hexadec-2-enoyl-CoA | cytosol | 1.3.99.3 | WP_030004536.1 | -
Acyl-CoA dehydrogenase (octadecanoyl-CoA) | FAD + Stearoyl-CoA (n-C18:0CoA) <-> FADH2 + Trans-Octadec-2-enoyl-CoA | cytosol | - | WP_030004536.1 | -

Subsystem: Membrane Lipid Metabolism